Clusters of the STRING functional association network
Organism: Glycine max
Each line gives the genes, then the name.

A0A0R0FX75, A0A0R0G8V1, LOC100789202, A0A0R0HH08, A0A0R0KCT0, A0A0R0L9P9, C6T922_SOYBN, I1J9N5_SOYBN, I1JAH1_SOYBN, I1KFZ1_SOYBN, I1KMI5_SOYBN, I1L252_SOYBN, I1LGX2_SOYBN, I1M225_SOYBN, I1MHT6_SOYBN, I1NDW5_SOYBN, K7KQW5_SOYBN, K7L2R0_SOYBN, K7LVL8_SOYBN, K7LVL9_SOYBN, K7M344_SOYBN -> Mixed, incl. Est1/Ebs1-like, and Smg8_Smg9
A0A0R0G5X7, LOC100804311, A0A0R0INK5, A0A0R0J4P6, A0A0R0JPQ2, A0A0R0K2L1, A0A0R0K7P0, A0A0R0KTZ0, LOC106799702, I1JAS4_SOYBN, I1JP20_SOYBN, I1K810_SOYBN, I1KMX0_SOYBN, I1KN13_SOYBN, I1KQR8_SOYBN, I1KXX1_SOYBN, I1LCJ5_SOYBN, I1LFU4_SOYBN, I1LX50_SOYBN, I1M2E9_SOYBN, I1M3F1_SOYBN, I1MIM0_SOYBN, I1MJM4_SOYBN, I1NBH9_SOYBN, I1NHV1_SOYBN, K7K416_SOYBN, K7K4S5_SOYBN, K7K7H7_SOYBN, K7KQD3_SOYBN, K7KQM7_SOYBN, K7L2C8_SOYBN, K7LN13_SOYBN, K7MD70_SOYBN -> Mixed, incl. S-locus receptor kinase, C-terminal, and Mitochondrial Uncoupling
A0A0R0G5X7, LOC100804311, A0A0R0J4P6, A0A0R0JPQ2, A0A0R0K2L1, LOC106799702, I1JAS4_SOYBN, I1JP20_SOYBN, I1KN13_SOYBN, I1KQR8_SOYBN, I1KXX1_SOYBN, I1LCJ5_SOYBN, I1LFU4_SOYBN, I1LX50_SOYBN, I1M2E9_SOYBN, I1M3F1_SOYBN, I1MIM0_SOYBN, I1MJM4_SOYBN, I1NBH9_SOYBN, I1NHV1_SOYBN, K7K416_SOYBN, K7K4S5_SOYBN, K7K7H7_SOYBN, K7LN13_SOYBN, K7MD70_SOYBN -> Mixed, incl. S-locus receptor kinase, C-terminal, and Mitochondrial Uncoupling
A0A0R0G5X7, A0A0R0J4P6, A0A0R0JPQ2, LOC106799702, I1JAS4_SOYBN, I1KQR8_SOYBN, I1KXX1_SOYBN, I1LFU4_SOYBN, I1M2E9_SOYBN, I1M3F1_SOYBN, I1MIM0_SOYBN, I1NBH9_SOYBN, K7K416_SOYBN, K7K4S5_SOYBN, K7K7H7_SOYBN, K7LN13_SOYBN, K7MD70_SOYBN -> Mixed, incl. S-locus receptor kinase, C-terminal, and Pentatricopeptide repeat-containing protein At1g15510-like
A0A0R0G5X7, A0A0R0J4P6, A0A0R0JPQ2, LOC106799702, I1KQR8_SOYBN, I1M2E9_SOYBN, I1M3F1_SOYBN, I1NBH9_SOYBN, K7K416_SOYBN, K7MD70_SOYBN -> S-locus receptor kinase, C-terminal, and Pentatricopeptide repeat-containing protein At1g15510-like
A0A0R0J4P6, LOC106799702, I1M2E9_SOYBN, I1NBH9_SOYBN, K7K416_SOYBN -> Mixed, incl. Pentatricopeptide repeat-containing protein At1g15510-like, and Hydroxycinnamoyltransferase activity
I1KXX1_SOYBN, I1LFU4_SOYBN, I1MIM0_SOYBN, K7K4S5_SOYBN, K7LN13_SOYBN -> E motif
A0A0R0G8V1, A0A0R0KCT0, A0A0R0L9P9, C6T922_SOYBN, I1J9N5_SOYBN, I1KFZ1_SOYBN, I1KMI5_SOYBN, I1L252_SOYBN, I1LGX2_SOYBN, I1M225_SOYBN, I1MHT6_SOYBN, I1NDW5_SOYBN, K7KQW5_SOYBN -> Mixed, incl. Est1/Ebs1-like, and Up-frameshift suppressor 2
LOC100804311, A0A0R0K2L1, I1KN13_SOYBN, I1LX50_SOYBN, I1MJM4_SOYBN -> Spermidine metabolic process, and E+ motif
A0A0R0INK5, A0A0R0KTZ0, I1K810_SOYBN, K7KQD3_SOYBN, K7L2C8_SOYBN -> E motif, and Pentacotripeptide-repeat region of PRORP
A0A0R0KCT0, C6T922_SOYBN, I1J9N5_SOYBN, I1KFZ1_SOYBN, I1L252_SOYBN, I1LGX2_SOYBN, I1MHT6_SOYBN, K7KQW5_SOYBN -> Mixed, incl. Up-frameshift suppressor 2 , and RNA helicase UPF1, 1B domain
A0A0R0FKD6, LOC100499686, A0A0R0H859, A0A0R0IMF2, LOC100790153, A0A0R0JDK1, A0A0R0JJW4, C6T5E5_SOYBN, C6TBT3_SOYBN, C6TC87_SOYBN, C6TMC4_SOYBN, I1JUQ7_SOYBN, I1JZP1_SOYBN, I1K3Y0_SOYBN, I1KPX8_SOYBN, I1KQS1_SOYBN, I1KWJ3_SOYBN, I1L8C6_SOYBN, I1LDH1_SOYBN, I1M157_SOYBN, I1M9X1_SOYBN, I1N4F3_SOYBN, I1NER1_SOYBN, I1NFU0_SOYBN, K7KFE0_SOYBN, K7KG14_SOYBN, K7L1I8_SOYBN, K7LLL3_SOYBN, K7LW25_SOYBN, K7MAP6_SOYBN, K7MJH8_SOYBN, K7MT84_SOYBN, K7MYP0_SOYBN -> Mixed, incl. Transcription factor LHW-like, and Chloroplast RNA modification
A0A0R0FKD6, A0A0R0H859, A0A0R0JDK1, I1JUQ7_SOYBN, I1JZP1_SOYBN, I1K3Y0_SOYBN, I1KPX8_SOYBN, I1KQS1_SOYBN, I1L8C6_SOYBN, K7KFE0_SOYBN, K7KG14_SOYBN, K7L1I8_SOYBN, K7LW25_SOYBN, K7MT84_SOYBN, K7MYP0_SOYBN -> Mixed, incl. Transcription factor LHW-like, and Chloroplast RNA modification
A0A0R0FKD6, A0A0R0H859, I1JZP1_SOYBN, I1K3Y0_SOYBN, I1KPX8_SOYBN, I1KQS1_SOYBN, K7KFE0_SOYBN, K7L1I8_SOYBN, K7LW25_SOYBN, K7MT84_SOYBN -> Transcription factor LHW-like, and Chloroplast RNA modification
A0A0R0FKD6, I1K3Y0_SOYBN, K7KFE0_SOYBN, K7L1I8_SOYBN, K7LW25_SOYBN -> Transcription factor LHW-like, and Chloroplast RNA modification
A0A0R0JDK1, I1JUQ7_SOYBN, I1L8C6_SOYBN, K7KG14_SOYBN, K7MYP0_SOYBN -> Transcription factor LHW-like, and DYW domain
LOC100499686, A0A0R0IMF2, LOC100790153, A0A0R0JJW4, C6T5E5_SOYBN, C6TBT3_SOYBN, C6TMC4_SOYBN, I1KWJ3_SOYBN, I1M157_SOYBN, I1M9X1_SOYBN, I1N4F3_SOYBN, I1NER1_SOYBN, I1NFU0_SOYBN, K7LLL3_SOYBN, K7MAP6_SOYBN, K7MJH8_SOYBN -> Mixed, incl. DSBA-like thioredoxin domain, and Truncated hemoglobin
LOC100499686, A0A0R0IMF2, LOC100790153, A0A0R0JJW4, C6T5E5_SOYBN, C6TBT3_SOYBN, C6TMC4_SOYBN, I1KWJ3_SOYBN, I1M9X1_SOYBN, I1N4F3_SOYBN, I1NER1_SOYBN -> Mixed, incl. DSBA-like thioredoxin domain, and Truncated hemoglobin
LOC100499686, A0A0R0IMF2, C6TBT3_SOYBN, C6TMC4_SOYBN, I1N4F3_SOYBN, I1NER1_SOYBN -> HR-like lesion-inducer, and Chloroplast RNA modification
A0A0R0F492, A0A0R0FRH4, LOC100789435, A0A0R0G283, LOC102667121, LOC100816851, LOC100784062, A0A0R0HHB8, A0A0R0HIC0, A0A0R0HMJ0, A0A0R0I9Q8, A0A0R0ID86, A0A0R0IDJ9, A0A0R0IDK3, A0A0R0J2W9, A0A0R0J3Z6, A0A0R0JLZ1, LOC100305606, C6TJM7_SOYBN, I1J8Y5_SOYBN, I1JK99_SOYBN, I1K499_SOYBN, I1KIC3_SOYBN, I1KSR1_SOYBN, I1KU50_SOYBN, I1KUN9_SOYBN, I1L229_SOYBN, I1L414_SOYBN, I1L475_SOYBN, I1LIQ8_SOYBN, I1LV78_SOYBN, I1M2Z2_SOYBN, I1MBJ5_SOYBN, I1MHT2_SOYBN, K7KKD9_SOYBN, K7KRK8_SOYBN, K7KWR5_SOYBN, K7L0K1_SOYBN, K7L0T5_SOYBN, K7L4X0_SOYBN, K7L523_SOYBN, K7LEI5_SOYBN, K7LEI8_SOYBN, K7LEQ2_SOYBN, K7LG26_SOYBN, K7LUS5_SOYBN, K7LW08_SOYBN, K7M5J7_SOYBN, K7MFE6_SOYBN, K7MHP6_SOYBN, K7MHP9_SOYBN, K7MII3_SOYBN -> Mixed, incl. Protein gravitropic in the light 1-like, and Protein of unknown function DUF1666
A0A0R0F492, A0A0R0FRH4, LOC100789435, A0A0R0G283, LOC102667121, LOC100816851, A0A0R0HHB8, A0A0R0HMJ0, A0A0R0I9Q8, A0A0R0ID86, A0A0R0IDJ9, A0A0R0IDK3, A0A0R0JLZ1, LOC100305606, C6TJM7_SOYBN, I1J8Y5_SOYBN, I1JK99_SOYBN, I1KIC3_SOYBN, I1KU50_SOYBN, I1L414_SOYBN, I1L475_SOYBN, I1LIQ8_SOYBN, I1M2Z2_SOYBN, I1MBJ5_SOYBN, K7KKD9_SOYBN, K7KRK8_SOYBN, K7L0K1_SOYBN, K7L0T5_SOYBN, K7L4X0_SOYBN, K7L523_SOYBN, K7LEI5_SOYBN, K7LEI8_SOYBN, K7LEQ2_SOYBN, K7LG26_SOYBN, K7LW08_SOYBN, K7M5J7_SOYBN, K7MFE6_SOYBN, K7MHP6_SOYBN, K7MHP9_SOYBN, K7MII3_SOYBN -> Mixed, incl. Protein of unknown function DUF1666, and Pentacotripeptide-repeat region of PRORP
A0A0R0FRH4, LOC100789435, A0A0R0G283, LOC102667121, LOC100816851, A0A0R0HHB8, A0A0R0I9Q8, A0A0R0IDJ9, LOC100305606, I1JK99_SOYBN, I1KIC3_SOYBN, I1KU50_SOYBN, I1L414_SOYBN, I1L475_SOYBN, I1LIQ8_SOYBN, I1MBJ5_SOYBN, K7KKD9_SOYBN, K7KRK8_SOYBN, K7L0K1_SOYBN, K7L0T5_SOYBN, K7L4X0_SOYBN, K7L523_SOYBN, K7LEI5_SOYBN, K7LEI8_SOYBN, K7LEQ2_SOYBN, K7LG26_SOYBN, K7LW08_SOYBN, K7M5J7_SOYBN, K7MFE6_SOYBN, K7MHP6_SOYBN, K7MHP9_SOYBN, K7MII3_SOYBN -> Mixed, incl. Protein of unknown function DUF1666, and Pentacotripeptide-repeat region of PRORP
LOC100789435, A0A0R0G283, LOC102667121, LOC100816851, A0A0R0HHB8, LOC100305606, I1JK99_SOYBN, I1KIC3_SOYBN, I1KU50_SOYBN, I1LIQ8_SOYBN, I1MBJ5_SOYBN, K7KRK8_SOYBN, K7L0K1_SOYBN, K7L0T5_SOYBN, K7L4X0_SOYBN, K7L523_SOYBN, K7LEI5_SOYBN, K7LEI8_SOYBN, K7LEQ2_SOYBN, K7LG26_SOYBN, K7LW08_SOYBN, K7M5J7_SOYBN, K7MHP6_SOYBN, K7MHP9_SOYBN, K7MII3_SOYBN -> Mixed, incl. Protein of unknown function DUF1666, and Single-stranded DNA-binding protein
LOC100789435, LOC102667121, LOC100816851, A0A0R0HHB8, LOC100305606, I1JK99_SOYBN, I1KIC3_SOYBN, I1KU50_SOYBN, I1LIQ8_SOYBN, K7KRK8_SOYBN, K7L0K1_SOYBN, K7L0T5_SOYBN, K7L4X0_SOYBN, K7L523_SOYBN, K7LEI8_SOYBN, K7LEQ2_SOYBN, K7LG26_SOYBN, K7LW08_SOYBN, K7M5J7_SOYBN, K7MHP6_SOYBN -> Mixed, incl. Protein of unknown function DUF1666, and Single-stranded DNA-binding protein
LOC102667121, LOC100816851, LOC100305606, I1JK99_SOYBN, I1KIC3_SOYBN, I1KU50_SOYBN, K7KRK8_SOYBN, K7L0K1_SOYBN, K7L4X0_SOYBN, K7L523_SOYBN, K7LEI8_SOYBN, K7LEQ2_SOYBN, K7M5J7_SOYBN -> Mixed, incl. Protein of unknown function DUF1666, and Single-stranded DNA-binding protein
LOC102667121, LOC100816851, LOC100305606, I1JK99_SOYBN, K7KRK8_SOYBN, K7L0K1_SOYBN, K7LEI8_SOYBN -> Mixed, incl. Protein of unknown function DUF1666, and Single-stranded DNA-binding protein
I1KIC3_SOYBN, I1KU50_SOYBN, K7L4X0_SOYBN, K7L523_SOYBN, K7LEQ2_SOYBN, K7M5J7_SOYBN -> Mixed, incl. Protein of unknown function DUF1666, and Single-stranded DNA-binding protein
A0A0R0F492, A0A0R0HMJ0, A0A0R0ID86, A0A0R0IDK3, C6TJM7_SOYBN, I1J8Y5_SOYBN -> Reversibly glycosylated polypeptide, and Protein spinster-like
LOC100784062, A0A0R0HIC0, A0A0R0J3Z6, I1K499_SOYBN, I1KSR1_SOYBN, I1KUN9_SOYBN, I1L229_SOYBN, I1LV78_SOYBN, I1MHT2_SOYBN, K7LUS5_SOYBN -> Mixed, incl. Domain of unknown function DUF1995, and Protein gravitropic in the light 1-like
I1K499_SOYBN, I1KSR1_SOYBN, I1KUN9_SOYBN, I1L229_SOYBN, I1MHT2_SOYBN -> cis-Golgi network, and NPH3 family
I1J4Z9_SOYBN, I1J975_SOYBN, I1JE11_SOYBN, I1KH25_SOYBN, I1KMU9_SOYBN, I1L4A0_SOYBN, I1LET6_SOYBN, I1LVW7_SOYBN, I1NIH9_SOYBN, K7K6Z0_SOYBN, K7L329_SOYBN, K7MHK9_SOYBN, K7MJP4_SOYBN -> Mixed, incl. Protein of unknown function DUF789, and Domain in ubiquitin-specific proteases.
I1J975_SOYBN, I1KMU9_SOYBN, I1L4A0_SOYBN, I1NIH9_SOYBN, K7MHK9_SOYBN, K7MJP4_SOYBN -> Protein of unknown function DUF789, and Domain in ubiquitin-specific proteases.
I1JE11_SOYBN, I1KH25_SOYBN, I1LET6_SOYBN, I1LVW7_SOYBN, K7K6Z0_SOYBN, K7L329_SOYBN -> Mixed, incl. WAX2 C-terminal domain, and Protein of unknown function DUF789
A0A0R0HH08, I1JAH1_SOYBN, K7LVL8_SOYBN, K7LVL9_SOYBN, K7M344_SOYBN -> Smg8_Smg9 , and Nonsense-mediated mRNA decay factor SMG9
A0A0R0EWZ7, A0A0R0GJ28, A0A0R0J1Q6, A0A0R0KZN5, LOC100816906, I1JRQ3_SOYBN, I1KWN6_SOYBN, RTRP5, I1L425_SOYBN, I1LX67_SOYBN, K7LH77_SOYBN, K7LZ91_SOYBN, K7M774_SOYBN, K7M7D2_SOYBN, K7MC82_SOYBN, K7MC83_SOYBN, K7MLT9_SOYBN, K7MV52_SOYBN, K7N054_SOYBN -> Mixed, incl. Myosin-binding protein, and In Between Ring fingers
A0A0R0EWZ7, A0A0R0GJ28, A0A0R0J1Q6, A0A0R0KZN5, LOC100816906, I1KWN6_SOYBN, RTRP5, I1L425_SOYBN, I1LX67_SOYBN, K7M7D2_SOYBN, K7MC82_SOYBN, K7MC83_SOYBN, K7MLT9_SOYBN, K7MV52_SOYBN -> Mixed, incl. In Between Ring fingers, and Pentatricopeptide repeat-containing protein BIR6-like
A0A0R0EWZ7, A0A0R0J1Q6, LOC100816906, I1LX67_SOYBN, K7M7D2_SOYBN, K7MC83_SOYBN -> Mixed, incl. In Between Ring fingers, and Shikimate kinase
A0A0R0GJ28, A0A0R0KZN5, I1KWN6_SOYBN, I1L425_SOYBN, K7MLT9_SOYBN, K7MV52_SOYBN -> Mixed, incl. Pentatricopeptide repeat-containing protein BIR6-like, and Deoxyribonuclease I activity
A0A0R0FWM5, A0A0R0G2F8, A0A0R0HZ15, I1KYP4_SOYBN, I1L9D8_SOYBN, I1LAB6_SOYBN, I1LGZ7_SOYBN, I1M5X7_SOYBN, I1MCC2_SOYBN, K7K9A9_SOYBN, K7LKZ2_SOYBN, K7MSG1_SOYBN, K7MYD3_SOYBN, K7N3V1_SOYBN -> Mixed, incl. Recognition of pollen, and BTB/POZ domain
A0A0R0HZ15, I1L9D8_SOYBN, I1M5X7_SOYBN, I1MCC2_SOYBN, K7LKZ2_SOYBN, K7MYD3_SOYBN -> Mixed, incl. PAN domain, and Domain unknown function DUF295
